Pathway: Taurine and hypotaurine metabolism - Flavobacterium galactosidilyticum
KEGG pathway fgc00430
Organism: Flavobacterium galactosidilyticum (Prokaryotes > Bacteria > Bacteroidota > Flavobacterium)
Derived from the reference map by orthology, which does not show that the pathway is active here.
Class: Metabolism > Metabolism of other amino acids

## Phosphate acetyltransferase-acetate kinase pathway, acetyl-CoA => acetate (module M00579, complete in this genome)
Step 1: Acetyl-CoA <=> Acetyl phosphate. Acetyl-CoA + Orthophosphate <=> CoA + Acetyl phosphate (R00230, EC 2.3.1.8). Catalysed by phosphate acetyltransferase: pta (LNP27_12700).
Step 2: Acetyl phosphate <=> Acetate. ATP + Acetate <=> ADP + Acetyl phosphate (R00315, EC 2.7.2.1). Catalysed by acetate kinase: LNP27_12695.

## Further reactions
- Taurine => 5-L-Glutamyl-taurine. (5-L-Glutamyl)-peptide + Taurine <=> Peptide + 5-L-Glutamyl-taurine (R01687, EC 2.3.2.2). Catalysed by gamma-glutamyltranspeptidase / glutathione hydrolase: ggt (LNP27_09010), ggt (LNP27_09015).
- L-Alanine <=> Pyruvate. L-Alanine + NAD+ + H2O <=> Pyruvate + Ammonia + NADH + H+ (R00396, EC 1.4.1.1). Catalysed by alanine dehydrogenase: LNP27_11970.

## Modules complete in this genome
- Phosphate acetyltransferase-acetate kinase pathway, acetyl-CoA => acetate (M00579)
